Organism: Oceanobacillus piezotolerans. Proteins placed by automatic annotation (unreviewed entries).

Sub-pathway: protein N(6)-(lipoyl)lysine from lipoate
Step 1 of 2: lipoate--protein ligase (EC 6.3.1.20). Genes: D8M04_09160 (A0A498D8T1)
  L-lysyl-[lipoyl-carrier protein] + (R)-lipoate + ATP = N(6)-[(R)-lipoyl]-L-lysyl-[lipoyl-carrier protein] + AMP + diphosphate + H(+) [RHEA:49288]

Pathway: protein lipoylation via exogenous pathway (protein modification) in Oceanobacillus piezotolerans.
